evm.TU.supercontig_1815.2 targets
Carica papaya, PlantRegMap

Method: promoter scan with the factor's binding motif, no further support

Genes with the motif in their promoter (619):
evm.TU.contig_25033, evm.TU.contig_27094, evm.TU.contig_29840, evm.TU.contig_30749, evm.TU.contig_31433, evm.TU.contig_31870, evm.TU.contig_32930, evm.TU.contig_33192, evm.TU.contig_33526, evm.TU.contig_33822, evm.TU.contig_33939, evm.TU.contig_34487, evm.TU.contig_35335, evm.TU.contig_35504, evm.TU.contig_36043, evm.TU.contig_36664, evm.TU.contig_36670, evm.TU.contig_37496, evm.TU.contig_37837, evm.TU.contig_38091, evm.TU.contig_38550, evm.TU.contig_38568, evm.TU.contig_38581, evm.TU.contig_39363, evm.TU.contig_39409,
evm.TU.contig_39883, evm.TU.contig_40368, evm.TU.contig_40465, evm.TU.contig_41441, evm.TU.contig_42185, evm.TU.contig_42332, evm.TU.contig_42388, evm.TU.contig_43430, evm.TU.contig_44004, evm.TU.contig_44148, evm.TU.contig_44204, evm.TU.contig_44539, evm.TU.contig_44628, evm.TU.contig_44850, evm.TU.contig_45355, evm.TU.contig_46791, evm.TU.contig_47210, evm.TU.contig_47433, evm.TU.supercontig_0.104, evm.TU.supercontig_0.11, evm.TU.supercontig_0.123, evm.TU.supercontig_0.22, evm.TU.supercontig_0.40, evm.TU.supercontig_0.63, evm.TU.supercontig_0.65,
evm.TU.supercontig_0.66, evm.TU.supercontig_0.88, evm.TU.supercontig_1.104, evm.TU.supercontig_1.162, evm.TU.supercontig_1.2, evm.TU.supercontig_1.221, evm.TU.supercontig_1.24, evm.TU.supercontig_1.260, evm.TU.supercontig_1.28, evm.TU.supercontig_1.351, evm.TU.supercontig_1.381, evm.TU.supercontig_1.435, evm.TU.supercontig_1.62, evm.TU.supercontig_1.63, evm.TU.supercontig_10.128, evm.TU.supercontig_10.135, evm.TU.supercontig_10.137, evm.TU.supercontig_10.226, evm.TU.supercontig_10.230, evm.TU.supercontig_10.265, evm.TU.supercontig_10.77, evm.TU.supercontig_100.24, evm.TU.supercontig_1000.1, evm.TU.supercontig_101.29, evm.TU.supercontig_101.9,
evm.TU.supercontig_102.9, evm.TU.supercontig_103.28, evm.TU.supercontig_104.30, evm.TU.supercontig_104.86, evm.TU.supercontig_106.89, evm.TU.supercontig_106.91, evm.TU.supercontig_106.99, evm.TU.supercontig_107.103, evm.TU.supercontig_107.21, evm.TU.supercontig_108.68, evm.TU.supercontig_1082.3, evm.TU.supercontig_1095.2, evm.TU.supercontig_11.106, evm.TU.supercontig_11.116, evm.TU.supercontig_11.143, evm.TU.supercontig_11.175, evm.TU.supercontig_11.22, evm.TU.supercontig_11.42, evm.TU.supercontig_11.61, evm.TU.supercontig_110.20, evm.TU.supercontig_111.2, evm.TU.supercontig_112.11, evm.TU.supercontig_113.61, evm.TU.supercontig_113.62, evm.TU.supercontig_115.42,
evm.TU.supercontig_115.61, evm.TU.supercontig_116.5, evm.TU.supercontig_116.87, evm.TU.supercontig_117.71, evm.TU.supercontig_117.72, evm.TU.supercontig_117.81, evm.TU.supercontig_118.21, evm.TU.supercontig_118.34, evm.TU.supercontig_12.106, evm.TU.supercontig_12.115, evm.TU.supercontig_12.116, evm.TU.supercontig_12.281, evm.TU.supercontig_120.59, evm.TU.supercontig_121.10, evm.TU.supercontig_123.19, evm.TU.supercontig_124.31, evm.TU.supercontig_124.37, evm.TU.supercontig_124.50, evm.TU.supercontig_125.42, evm.TU.supercontig_127.21, evm.TU.supercontig_127.22, evm.TU.supercontig_128.15, evm.TU.supercontig_128.46, evm.TU.supercontig_128.50, evm.TU.supercontig_128.69,
evm.TU.supercontig_129.14, evm.TU.supercontig_129.15, evm.TU.supercontig_129.18, evm.TU.supercontig_129.22, evm.TU.supercontig_129.33, evm.TU.supercontig_13.159, evm.TU.supercontig_13.174, evm.TU.supercontig_13.267, evm.TU.supercontig_130.34, evm.TU.supercontig_130.49, evm.TU.supercontig_130.52, evm.TU.supercontig_1305.1, evm.TU.supercontig_131.87, evm.TU.supercontig_132.14, evm.TU.supercontig_132.31, evm.TU.supercontig_133.23, evm.TU.supercontig_1332.1, evm.TU.supercontig_134.2, evm.TU.supercontig_136.15, evm.TU.supercontig_136.32, evm.TU.supercontig_136.51, evm.TU.supercontig_1377.1, evm.TU.supercontig_138.56, evm.TU.supercontig_1383.2, evm.TU.supercontig_139.23,
evm.TU.supercontig_14.103, evm.TU.supercontig_14.104, evm.TU.supercontig_14.11, evm.TU.supercontig_14.200, evm.TU.supercontig_14.65, evm.TU.supercontig_14.7, evm.TU.supercontig_14.71, evm.TU.supercontig_14.8, evm.TU.supercontig_14.80, evm.TU.supercontig_141.14, evm.TU.supercontig_142.3, evm.TU.supercontig_143.8, evm.TU.supercontig_144.10, evm.TU.supercontig_144.3, evm.TU.supercontig_144.6, evm.TU.supercontig_1465.1, evm.TU.supercontig_147.7, evm.TU.supercontig_149.2, evm.TU.supercontig_15.17, evm.TU.supercontig_15.18, evm.TU.supercontig_15.64, evm.TU.supercontig_15.94, evm.TU.supercontig_150.23, evm.TU.supercontig_150.33, evm.TU.supercontig_150.43,
evm.TU.supercontig_151.15, evm.TU.supercontig_151.31, evm.TU.supercontig_152.11, evm.TU.supercontig_152.36, evm.TU.supercontig_152.64, evm.TU.supercontig_157.1, evm.TU.supercontig_157.34, evm.TU.supercontig_157.67, evm.TU.supercontig_1571.2, evm.TU.supercontig_159.21, evm.TU.supercontig_159.8, evm.TU.supercontig_16.157, evm.TU.supercontig_16.165, evm.TU.supercontig_160.21, evm.TU.supercontig_161.27, evm.TU.supercontig_1610.2, evm.TU.supercontig_162.25, evm.TU.supercontig_163.14, evm.TU.supercontig_163.17, evm.TU.supercontig_166.14, evm.TU.supercontig_1686.2, evm.TU.supercontig_17.153, evm.TU.supercontig_17.185, evm.TU.supercontig_17.194, evm.TU.supercontig_17.203,
evm.TU.supercontig_17.51, evm.TU.supercontig_17.97, evm.TU.supercontig_170.57, evm.TU.supercontig_171.10, evm.TU.supercontig_171.20, evm.TU.supercontig_176.23, evm.TU.supercontig_176.31, evm.TU.supercontig_176.4, evm.TU.supercontig_178.29, evm.TU.supercontig_1780.1, evm.TU.supercontig_18.21, evm.TU.supercontig_18.78, evm.TU.supercontig_182.4, evm.TU.supercontig_183.13, evm.TU.supercontig_186.3, evm.TU.supercontig_1868.3, evm.TU.supercontig_187.21, evm.TU.supercontig_188.14, evm.TU.supercontig_188.16, evm.TU.supercontig_19.111, evm.TU.supercontig_19.123, evm.TU.supercontig_19.171, evm.TU.supercontig_19.247, evm.TU.supercontig_19.257, evm.TU.supercontig_19.4,
evm.TU.supercontig_19.56, evm.TU.supercontig_190.21, evm.TU.supercontig_190.39, evm.TU.supercontig_190.5, evm.TU.supercontig_191.1, evm.TU.supercontig_192.6, evm.TU.supercontig_192.7, evm.TU.supercontig_193.20, evm.TU.supercontig_1938.1, evm.TU.supercontig_194.9, evm.TU.supercontig_195.35, evm.TU.supercontig_198.40, evm.TU.supercontig_198.44, evm.TU.supercontig_199.17, evm.TU.supercontig_2.216, evm.TU.supercontig_2.224, evm.TU.supercontig_2.231, evm.TU.supercontig_2.373, evm.TU.supercontig_2.399, evm.TU.supercontig_2.75, evm.TU.supercontig_20.140, evm.TU.supercontig_20.159, evm.TU.supercontig_20.236, evm.TU.supercontig_20.43, evm.TU.supercontig_20.64,
evm.TU.supercontig_20.72, evm.TU.supercontig_200.19, evm.TU.supercontig_200.2, evm.TU.supercontig_200.28, evm.TU.supercontig_205.28, evm.TU.supercontig_209.8, evm.TU.supercontig_21.100, evm.TU.supercontig_21.112, evm.TU.supercontig_21.151, evm.TU.supercontig_21.177, evm.TU.supercontig_21.182, evm.TU.supercontig_21.186, evm.TU.supercontig_21.215, evm.TU.supercontig_2112.1, evm.TU.supercontig_2168.1, evm.TU.supercontig_217.15, evm.TU.supercontig_2178.1, evm.TU.supercontig_218.1, evm.TU.supercontig_22.59, evm.TU.supercontig_22.75, evm.TU.supercontig_2207.1, evm.TU.supercontig_224.3, evm.TU.supercontig_224.4, evm.TU.supercontig_228.19, evm.TU.supercontig_229.6,
evm.TU.supercontig_23.125, evm.TU.supercontig_23.159, evm.TU.supercontig_23.52, evm.TU.supercontig_23.74, evm.TU.supercontig_23.82, evm.TU.supercontig_231.3, evm.TU.supercontig_232.10, evm.TU.supercontig_232.3, evm.TU.supercontig_2328.2, evm.TU.supercontig_239.5, evm.TU.supercontig_24.1, evm.TU.supercontig_24.18, evm.TU.supercontig_245.13, evm.TU.supercontig_247.8, evm.TU.supercontig_249.17, evm.TU.supercontig_249.7, evm.TU.supercontig_25.109, evm.TU.supercontig_25.119, evm.TU.supercontig_25.22, evm.TU.supercontig_250.9, evm.TU.supercontig_252.10, evm.TU.supercontig_252.18, evm.TU.supercontig_254.5, evm.TU.supercontig_2557.1, evm.TU.supercontig_26.121,
evm.TU.supercontig_26.207, evm.TU.supercontig_26.258, evm.TU.supercontig_26.271, evm.TU.supercontig_26.279, evm.TU.supercontig_26.92, evm.TU.supercontig_2658.2, evm.TU.supercontig_2693.1, evm.TU.supercontig_27.191, evm.TU.supercontig_27.33, evm.TU.supercontig_27.64, evm.TU.supercontig_271.2, evm.TU.supercontig_273.6, evm.TU.supercontig_277.4, evm.TU.supercontig_277.5, evm.TU.supercontig_279.2, evm.TU.supercontig_28.121, evm.TU.supercontig_28.122, evm.TU.supercontig_28.123, evm.TU.supercontig_28.8, evm.TU.supercontig_282.13, evm.TU.supercontig_286.14, evm.TU.supercontig_286.5, evm.TU.supercontig_29.126, evm.TU.supercontig_29.65, evm.TU.supercontig_29.66,
evm.TU.supercontig_29.69, evm.TU.supercontig_29.70, evm.TU.supercontig_29.79, evm.TU.supercontig_29.9, evm.TU.supercontig_292.7, evm.TU.supercontig_3.152, evm.TU.supercontig_3.173, evm.TU.supercontig_3.19, evm.TU.supercontig_3.23, evm.TU.supercontig_3.270, evm.TU.supercontig_3.279, evm.TU.supercontig_3.305, evm.TU.supercontig_3.358, evm.TU.supercontig_3.440, evm.TU.supercontig_3.506, evm.TU.supercontig_3.98, evm.TU.supercontig_30.114, evm.TU.supercontig_30.135, evm.TU.supercontig_306.9, evm.TU.supercontig_31.40, evm.TU.supercontig_3104.1, evm.TU.supercontig_318.4, evm.TU.supercontig_32.115, evm.TU.supercontig_32.136, evm.TU.supercontig_32.15,
evm.TU.supercontig_32.154, evm.TU.supercontig_32.82, evm.TU.supercontig_320.2, evm.TU.supercontig_3209.1, evm.TU.supercontig_33.160, evm.TU.supercontig_33.73, evm.TU.supercontig_34.1, evm.TU.supercontig_34.178, evm.TU.supercontig_34.204, evm.TU.supercontig_34.46, evm.TU.supercontig_34.8, evm.TU.supercontig_340.4, evm.TU.supercontig_36.101, evm.TU.supercontig_36.104, evm.TU.supercontig_36.12, evm.TU.supercontig_36.140, evm.TU.supercontig_36.172, evm.TU.supercontig_36.178, evm.TU.supercontig_36.187, evm.TU.supercontig_36.34, evm.TU.supercontig_36.49, evm.TU.supercontig_36.97, evm.TU.supercontig_363.2, evm.TU.supercontig_37.170, evm.TU.supercontig_37.189,
evm.TU.supercontig_37.192, evm.TU.supercontig_37.210, evm.TU.supercontig_37.212, evm.TU.supercontig_37.28, evm.TU.supercontig_37.99, evm.TU.supercontig_370.2, evm.TU.supercontig_370.3, evm.TU.supercontig_370.4, evm.TU.supercontig_370.8, evm.TU.supercontig_373.3, evm.TU.supercontig_38.43, evm.TU.supercontig_383.2, evm.TU.supercontig_39.109, evm.TU.supercontig_39.119, evm.TU.supercontig_4.111, evm.TU.supercontig_4.160, evm.TU.supercontig_4.23, evm.TU.supercontig_40.20, evm.TU.supercontig_40.80, evm.TU.supercontig_41.9, evm.TU.supercontig_414.1, evm.TU.supercontig_42.142, evm.TU.supercontig_42.34, evm.TU.supercontig_42.37, evm.TU.supercontig_42.8,
evm.TU.supercontig_428.2, evm.TU.supercontig_43.21, evm.TU.supercontig_43.22, evm.TU.supercontig_43.55, evm.TU.supercontig_43.79, evm.TU.supercontig_43.80, evm.TU.supercontig_44.118, evm.TU.supercontig_44.12, evm.TU.supercontig_44.78, evm.TU.supercontig_45.52, evm.TU.supercontig_46.102, evm.TU.supercontig_46.130, evm.TU.supercontig_46.151, evm.TU.supercontig_48.12, evm.TU.supercontig_48.13, evm.TU.supercontig_48.133, evm.TU.supercontig_48.147, evm.TU.supercontig_48.198, evm.TU.supercontig_48.95, evm.TU.supercontig_49.103, evm.TU.supercontig_49.131, evm.TU.supercontig_49.18, evm.TU.supercontig_5.124, evm.TU.supercontig_5.161, evm.TU.supercontig_5.191,
evm.TU.supercontig_5.198, evm.TU.supercontig_5.213, evm.TU.supercontig_5.261, evm.TU.supercontig_5.3, evm.TU.supercontig_5.301, evm.TU.supercontig_5.54, evm.TU.supercontig_5.70, evm.TU.supercontig_5.75, evm.TU.supercontig_5.99, evm.TU.supercontig_50.112, evm.TU.supercontig_50.161, evm.TU.supercontig_50.57, evm.TU.supercontig_51.107, evm.TU.supercontig_51.130, evm.TU.supercontig_51.144, evm.TU.supercontig_5185.2, evm.TU.supercontig_52.101, evm.TU.supercontig_52.108, evm.TU.supercontig_52.109, evm.TU.supercontig_52.117, evm.TU.supercontig_52.51, evm.TU.supercontig_52.74, evm.TU.supercontig_53.101, evm.TU.supercontig_53.140, evm.TU.supercontig_53.2,
evm.TU.supercontig_530.5, evm.TU.supercontig_55.1, evm.TU.supercontig_55.149, evm.TU.supercontig_55.173, evm.TU.supercontig_56.53, evm.TU.supercontig_56.57, evm.TU.supercontig_57.6, evm.TU.supercontig_58.119, evm.TU.supercontig_58.21, evm.TU.supercontig_58.45, evm.TU.supercontig_59.25, evm.TU.supercontig_6.160, evm.TU.supercontig_6.178, evm.TU.supercontig_6.265, evm.TU.supercontig_6.3, evm.TU.supercontig_6.305, evm.TU.supercontig_6.306, evm.TU.supercontig_6.325, evm.TU.supercontig_6.326, evm.TU.supercontig_6.361, evm.TU.supercontig_6.383, evm.TU.supercontig_6.401, evm.TU.supercontig_6.60, evm.TU.supercontig_6.74, evm.TU.supercontig_61.54,
evm.TU.supercontig_62.1, evm.TU.supercontig_62.142, evm.TU.supercontig_62.5, evm.TU.supercontig_62.78, evm.TU.supercontig_63.46, evm.TU.supercontig_63.6, evm.TU.supercontig_631.3, evm.TU.supercontig_64.133, evm.TU.supercontig_64.139, evm.TU.supercontig_64.29, evm.TU.supercontig_64.55, evm.TU.supercontig_64.57, evm.TU.supercontig_64.58, evm.TU.supercontig_64.8, evm.TU.supercontig_64.80, evm.TU.supercontig_65.112, evm.TU.supercontig_65.123, evm.TU.supercontig_65.152, evm.TU.supercontig_65.20, evm.TU.supercontig_65.64, evm.TU.supercontig_65.69, evm.TU.supercontig_65.98, evm.TU.supercontig_657.4, evm.TU.supercontig_66.110, evm.TU.supercontig_66.3,
evm.TU.supercontig_66.43, evm.TU.supercontig_677.4, evm.TU.supercontig_68.28, evm.TU.supercontig_7.102, evm.TU.supercontig_7.164, evm.TU.supercontig_7.190, evm.TU.supercontig_7.209, evm.TU.supercontig_7.215, evm.TU.supercontig_7.228, evm.TU.supercontig_7.243, evm.TU.supercontig_7.247, evm.TU.supercontig_7.248, evm.TU.supercontig_7.269, evm.TU.supercontig_7.63, evm.TU.supercontig_7.69, evm.TU.supercontig_70.89, evm.TU.supercontig_71.10, evm.TU.supercontig_71.2, evm.TU.supercontig_71.31, evm.TU.supercontig_71.72, evm.TU.supercontig_72.38, evm.TU.supercontig_72.44, evm.TU.supercontig_72.46, evm.TU.supercontig_720.3, evm.TU.supercontig_74.40,
evm.TU.supercontig_748.4, evm.TU.supercontig_748.5, evm.TU.supercontig_75.103, evm.TU.supercontig_75.120, evm.TU.supercontig_75.65, evm.TU.supercontig_75.68, evm.TU.supercontig_75.73, evm.TU.supercontig_75.97, evm.TU.supercontig_75.99, evm.TU.supercontig_750.2, evm.TU.supercontig_768.1, evm.TU.supercontig_77.101, evm.TU.supercontig_77.107, evm.TU.supercontig_77.26, evm.TU.supercontig_77.39, evm.TU.supercontig_77.6, evm.TU.supercontig_77.63, evm.TU.supercontig_78.13, evm.TU.supercontig_78.78, evm.TU.supercontig_789.1, evm.TU.supercontig_8.100, evm.TU.supercontig_8.228, evm.TU.supercontig_8.267, evm.TU.supercontig_81.109, evm.TU.supercontig_81.138,
evm.TU.supercontig_81.143, evm.TU.supercontig_81.160, evm.TU.supercontig_81.96, evm.TU.supercontig_83.39, evm.TU.supercontig_83.51, evm.TU.supercontig_83.58, evm.TU.supercontig_83.80, evm.TU.supercontig_83.81, evm.TU.supercontig_83.98, evm.TU.supercontig_832.3, evm.TU.supercontig_836.2, evm.TU.supercontig_836.3, evm.TU.supercontig_84.34, evm.TU.supercontig_84.35, evm.TU.supercontig_84.78, evm.TU.supercontig_85.131, evm.TU.supercontig_85.132, evm.TU.supercontig_85.59, evm.TU.supercontig_86.60, evm.TU.supercontig_86.61, evm.TU.supercontig_862.2, evm.TU.supercontig_87.106, evm.TU.supercontig_87.2, evm.TU.supercontig_87.29, evm.TU.supercontig_87.47,
evm.TU.supercontig_87.68, evm.TU.supercontig_87.96, evm.TU.supercontig_88.27, evm.TU.supercontig_89.57, evm.TU.supercontig_9.104, evm.TU.supercontig_9.171, evm.TU.supercontig_9.211, evm.TU.supercontig_9.36, evm.TU.supercontig_9.64, evm.TU.supercontig_9.95, evm.TU.supercontig_90.39, evm.TU.supercontig_90.62, evm.TU.supercontig_905.2, evm.TU.supercontig_91.74, evm.TU.supercontig_92.65, evm.TU.supercontig_92.83, evm.TU.supercontig_935.1, evm.TU.supercontig_94.74, evm.TU.supercontig_94.79, evm.TU.supercontig_95.76, evm.TU.supercontig_958.1, evm.TU.supercontig_96.61, evm.TU.supercontig_96.70, evm.TU.supercontig_97.29, evm.TU.supercontig_97.51,
evm.TU.supercontig_97.94, evm.TU.supercontig_98.15, evm.TU.supercontig_98.45, evm.TU.supercontig_99.12, evm.TU.supercontig_99.34, evm.TU.supercontig_99.53, gevm.TU.contig_27934.1, gevm.TU.contig_29173.1, gevm.TU.contig_29936.1, gevm.TU.contig_30628.2, gevm.TU.contig_31068.2, gevm.TU.contig_31068.3, gevm.TU.contig_32484.3, gevm.TU.contig_32694.1, gevm.TU.contig_34050.2, gevm.TU.contig_36520.1, gevm.TU.contig_37061.2, gevm.TU.contig_47264.1, gevm.TU.contig_47264.2
